A KEGG organism pathway
Organism: Streptomyces cyanogenus (Prokaryotes > Bacteria > Actinomycetota > Streptomyces)
Projected from a reference pathway through KEGG orthologs, so not all of it need apply to this organism.

## Reactions
- L-Glutamate => gamma-L-Glutamyl-L-cysteine. ATP + L-Glutamate + L-Cysteine <=> ADP + Orthophosphate + gamma-L-Glutamyl-L-cysteine (R00894, EC 6.3.2.2). Catalysed by glutamate---cysteine ligase: gshA (S1361_34735); glutamate---cysteine ligase / carboxylate-amine ligase: ybdK1 (S1361_02100), ybdK2 (S1361_02965), ybdK4 (S1361_12635), ybdK5 (S1361_32130).
- 5-Oxoproline => L-Glutamate. ATP + 5-Oxoproline + 2 H2O <=> ADP + Orthophosphate + L-Glutamate (R00251, EC 3.5.2.9). Catalysed by 5-oxoprolinase (ATP-hydrolysing): apc3 (S1361_07715); 5-oxoprolinase (ATP-hydrolysing) subunit A: S1361_07825.
- Glutathione => Glutathione disulfide. Hydrogen peroxide + 2 Glutathione <=> Glutathione disulfide + 2 H2O (R00274, EC 1.11.1.9). Catalysed by glutathione peroxidase: gpx2 (S1361_17445).
- Glutathione => Cys-Gly + L-Glutamate. Glutathione + H2O <=> Cys-Gly + L-Glutamate (R00494, EC 3.4.19.13). Catalysed by gamma-glutamyltranspeptidase / glutathione hydrolase: ggt (S1361_32025), ywrD (S1361_32155).
- Cys-Gly => Glycine + L-Cysteine. Cys-Gly + H2O <=> L-Cysteine + Glycine (R00899, EC 3.4.11.1, 3.4.11.2). Catalysed by leucyl aminopeptidase: pepA (S1361_11960); aminopeptidase N: pepN5 (S1361_11090), pepN6 (S1361_14510), pepN7 (S1361_14580).
- Glutathione + L-Amino acid => (5-L-Glutamyl)-L-amino acid + Cys-Gly. Glutathione + L-Amino acid <=> Cys-Gly + (5-L-Glutamyl)-L-amino acid (R01262, EC 2.3.2.2). Catalysed by gamma-glutamyltranspeptidase / glutathione hydrolase: ggt, ywrD.
- R-S-Glutathione => R-S-Cysteinylglycine + L-Glutamate. R-S-Glutathione + H2O <=> R-S-Cysteinylglycine + L-Glutamate (R03916, EC 2.3.2.2). Catalysed by gamma-glutamyltranspeptidase / glutathione hydrolase: ggt, ywrD.
- R-S-Cysteinylglycine => S-Substituted L-cysteine + Glycine. R-S-Cysteinylglycine + H2O <=> S-Substituted L-cysteine + Glycine (R04951, EC 3.4.11.1, 3.4.11.2). Catalysed by leucyl aminopeptidase: pepA; aminopeptidase N: pepN5, pepN6, pepN7.
- NADP+ => NADPH. Isocitrate + NADP+ <=> 2-Oxoglutarate + CO2 + NADPH + H+ (R00267, EC 1.1.1.42). Catalysed by isocitrate dehydrogenase: icd (S1361_33825).
- NADP+ => NADPH. 6-Phospho-D-gluconate + NADP+ <=> D-Ribulose 5-phosphate + CO2 + NADPH + H+ (R01528, EC 1.1.1.44). Catalysed by 6-phosphogluconate dehydrogenase: gntZ (S1361_20085), gnd (S1361_32890), gndA (S1361_34420).
- NADP+ => NADPH. beta-D-Glucose 6-phosphate + NADP+ <=> D-Glucono-1,5-lactone 6-phosphate + NADPH + H+ (R02736, EC 1.1.1.363, 1.1.1.49). Catalysed by glucose-6-phosphate 1-dehydrogenase: zwf1 (S1361_10610), zwf2 (S1361_32905).
- L-Ornithine => Putrescine. L-Ornithine <=> Putrescine + CO2 (R00670, EC 4.1.1.17). Catalysed by ornithine decarboxylase: ldc (S1361_29745).
- Putrescine => Spermidine. S-Adenosylmethioninamine + Putrescine <=> 5'-Methylthioadenosine + Spermidine (R01920, EC 2.5.1.16). Catalysed by spermidine synthase: speE1 (S1361_21310).
- Cadaverine => Aminopropylcadaverine. S-Adenosylmethioninamine + Cadaverine <=> 5'-Methylthioadenosine + Aminopropylcadaverine (R08359, EC 2.5.1.16). Catalysed by spermidine synthase: speE1.

The pathway described above: Glutathione metabolism - Streptomyces cyanogenus
KEGG pathway scyg00480
Class: Metabolism > Metabolism of other amino acids
